Organism: Lactuca sativa
Source: MapMan bin assignment (PLAZA 5.0)

Genes assigned to this bin (2):
- Lsat_1_v5_gn_2_67741
- Lsat_1_v5_gn_4_139660

MapMan bin: Protein biosynthesis > mRNA quality control > Exon Junction complex (EJC) > peripheral components > component ACINUS
Identifier: 17.3.1.2.4
Parent bin: Protein biosynthesis > mRNA quality control > Exon Junction complex (EJC) > peripheral components
